Sipa1l1
Organism: Rattus norvegicus (translated from human by orthology)
Evidence: text mining, prediction, high-throughput screens or automatic expansion of pathway diagrams; not curated as such by hand
Identifier: F1LS65

Text-mined or predicted regulation:
Gak acts on Sipa1l1 [REACH, Sparser; PMID 30623173]
Rps6ka1 acts on Sipa1l1 [NetworKIN; PMID 17570479]
A6IUK8 regulates transcription of Sipa1l1 [HTRIdb, ReMap, DoRothEA confidence D; PMID 21245298]
Transcription factors without a cited paper, each regulates transcription of Sipa1l1: A0A0G2JXN7, A0A8I5ZW83, A0A8I5ZY95, A0A8I6ADX8, A0A8I6AMA1, A0A8I6GBK7, A6HB98, A6HID6, A6HIJ2, A6HTZ6, A6I0N3, A6IHU9, A6ILF7, A6IXY6, A6JL60, A6JXS1, A6K0R2, A6K2T4, A6K7B1, Arnt, Atf2, B0BMU5, Batf, Bcl11a, Bmal1, Cebpb, Creb1, Crem, Ebf1, Eomes, Erg, Fli1, Fosl1, Fosl2, Foxm1, Foxp1, Gata6, Gtf2b, Jun, Jund, Mafb, Maff, Max, Meis1, Mxi1, Myc, Myod1, Ncoa2, Ncoa3, Nfic, Nme2, Nr4a1, Otx2, Pax5, Pax6, Pdx1, Pou4f2, Prdm1, Rela, Runx2, Runx3, Rxra, Setdb1, Smad4, Sox11, Tal1, Tcf12, Tcf7, Tcf7l2, Tead4, Terf1, Terf2, Tfap2a, Twist1, Yy1, Zfp1007l1, Zfp273l-ps1, Znf750 [ReMap, DoRothEA confidence D]; A0A8I5ZMQ8, Egr1, Fos, Hnf4a, Prdm14 [PAZAR, DoRothEA confidence D]; A6HC66, Esr1, Foxa1, Gata2, Gata3, Runx1, Spi1, Tfap2c, Tp53 [PAZAR, ReMap, DoRothEA confidence B]; A6JIQ4, Foxo1, Nr3c1, Rbpj [JASPAR, ReMap, DoRothEA confidence C]; Cdx2, Clock, Lef1, Mef2a, Mef2c, Pgr, Pou2f1, Tp63 [HOCOMOCO, ReMap, DoRothEA confidence C]; Stat5b [ARACNe-GTEx, ReMap, DoRothEA confidence C]